Valine, leucine and isoleucine biosynthesis - Metallosphaera tengchongensis
KEGG pathway mten00290
Organism: Metallosphaera tengchongensis (Prokaryotes > Archaea > Thermoproteota > Metallosphaera)
Projected from a reference pathway through KEGG orthologs, so not all of it need apply to this organism.
Class: Metabolism > Amino acid metabolism

## Leucine biosynthesis, 2-oxoisovalerate => 2-oxoisocaproate (module M00432, complete in this genome)
Step 1: 3-Methyl-2-oxobutanoic acid + Acetyl-CoA => alpha-Isopropylmalate. alpha-Isopropylmalate + CoA <=> Acetyl-CoA + 3-Methyl-2-oxobutanoic acid + H2O (R01213, EC 2.3.3.13). Catalysed by 2-isopropylmalate synthase: lysS (GWK48_02435), GWK48_04150, GWK48_09265.
Step 2: alpha-Isopropylmalate <=> (2R,3S)-3-Isopropylmalate. alpha-Isopropylmalate <=> 2-Isopropylmaleate + H2O (R03968, EC 4.2.1.33). Catalysed by 3-isopropylmalate/(R)-2-methylmalate dehydratase large subunit: GWK48_09645; 3-isopropylmalate/(R)-2-methylmalate dehydratase small subunit: GWK48_09650. Then: (2R,3S)-3-Isopropylmalate <=> 2-Isopropylmaleate + H2O (R04001, EC 4.2.1.33). Catalysed by 3-isopropylmalate/(R)-2-methylmalate dehydratase large subunit: GWK48_09645; 3-isopropylmalate/(R)-2-methylmalate dehydratase small subunit: GWK48_09650.
Step 3: (2R,3S)-3-Isopropylmalate => 4-Methyl-2-oxopentanoate. (2R,3S)-3-Isopropylmalate + NAD+ <=> (2S)-2-Isopropyl-3-oxosuccinate + NADH + H+ (R04426, EC 1.1.1.85). Catalysed by 3-isopropylmalate dehydrogenase: GWK48_05590. Then: 4-Methyl-2-oxopentanoate + CO2 <=> (2S)-2-Isopropyl-3-oxosuccinate (R01652). Non-enzymatic.

## Valine/isoleucine biosynthesis, pyruvate => valine / 2-oxobutanoate => isoleucine (module M00019, partly present)
Step 1: Pyruvate => (S)-2-Acetolactate. (S)-2-Acetolactate + CO2 <=> 2 Pyruvate (R00226, EC 2.2.1.6). Catalysed by acetolactate synthase I/II/III large subunit: GWK48_03145, GWK48_06975, GWK48_10200.
Step 2: (S)-2-Acetolactate <=> 3-Hydroxy-3-methyl-2-oxobutanoic acid (R05071, EC 1.1.1.86). Catalysed by ketol-acid reductoisomerase: ilvC (GWK48_03135).
Step 3: 3-Hydroxy-3-methyl-2-oxobutanoic acid <=> (R)-2,3-Dihydroxy-3-methylbutanoate. (R)-2,3-Dihydroxy-3-methylbutanoate + NADP+ <=> 3-Hydroxy-3-methyl-2-oxobutanoic acid + NADPH + H+ (R04440, EC 1.1.1.86). Catalysed by ketol-acid reductoisomerase: ilvC.
  Alternative to steps 2-3: (S)-2-Acetolactate => (R)-2,3-Dihydroxy-3-methylbutanoate. (R)-2,3-Dihydroxy-3-methylbutanoate + NADP+ <=> (S)-2-Acetolactate + NADPH + H+ (R04439, EC 1.1.1.86). Catalysed by ketol-acid reductoisomerase: ilvC.
Step 4: (R)-2,3-Dihydroxy-3-methylbutanoate => 3-Methyl-2-oxobutanoic acid. (R)-2,3-Dihydroxy-3-methylbutanoate <=> 3-Methyl-2-oxobutanoic acid + H2O (R04441, EC 4.2.1.9). Catalysed by dihydroxy-acid dehydratase: ilvD (GWK48_08315).
Step 5: 3-Methyl-2-oxobutanoic acid => L-Valine. Reaction R01214. No gene is listed for this step.
Step 6: New starting compound: 2-Oxobutanoate => (S)-2-Aceto-2-hydroxybutanoate. Pyruvate + 2-Oxobutanoate <=> (S)-2-Aceto-2-hydroxybutanoate + CO2 (R08648, EC 2.2.1.6). Catalysed by acetolactate synthase I/II/III large subunit: GWK48_03145, GWK48_06975, GWK48_10200.
Step 7: (S)-2-Aceto-2-hydroxybutanoate <=> (R)-3-Hydroxy-3-methyl-2-oxopentanoate (R05069, EC 1.1.1.86). Catalysed by ketol-acid reductoisomerase: ilvC.
Step 8: (R)-3-Hydroxy-3-methyl-2-oxopentanoate <=> (R)-2,3-Dihydroxy-3-methylpentanoate. (R)-2,3-Dihydroxy-3-methylpentanoate + NADP+ <=> (R)-3-Hydroxy-3-methyl-2-oxopentanoate + NADPH + H+ (R05068, EC 1.1.1.86). Catalysed by ketol-acid reductoisomerase: ilvC.
Step 9: (R)-2,3-Dihydroxy-3-methylpentanoate => (S)-3-Methyl-2-oxopentanoic acid. (R)-2,3-Dihydroxy-3-methylpentanoate <=> (S)-3-Methyl-2-oxopentanoic acid + H2O (R05070, EC 4.2.1.9). Catalysed by dihydroxy-acid dehydratase: ilvD.
Step 10: (S)-3-Methyl-2-oxopentanoic acid => L-Isoleucine. Reaction R02199. No gene is listed for this step.

## Isoleucine biosynthesis, pyruvate => 2-oxobutanoate (module M00535, partly present)
Step 1: Pyruvate => (R)-2-Methylmalate. Reaction R07399. No gene is listed for this step.
Step 2: (R)-2-Methylmalate => 2-Methylmaleate. (R)-2-Methylmalate <=> 2-Methylmaleate + H2O (R03896, EC 4.2.1.35). Catalysed by 3-isopropylmalate/(R)-2-methylmalate dehydratase large subunit: GWK48_09645; 3-isopropylmalate/(R)-2-methylmalate dehydratase small subunit: GWK48_09650.
Step 3: 2-Methylmaleate => D-erythro-3-Methylmalate. 2-Methylmaleate + H2O <=> D-erythro-3-Methylmalate (R03898, EC 4.2.1.35). Catalysed by 3-isopropylmalate/(R)-2-methylmalate dehydratase large subunit: GWK48_09645; 3-isopropylmalate/(R)-2-methylmalate dehydratase small subunit: GWK48_09650.
Step 4: D-erythro-3-Methylmalate => 2-Oxobutanoate. 2-Oxobutanoate + CO2 + NADH + H+ <=> D-erythro-3-Methylmalate + NAD+ (R00994, EC 1.1.1.85). Catalysed by 3-isopropylmalate dehydrogenase: GWK48_05590.

## Further reactions
  L-Threonine => 2-Oxobutanoate. L-Threonine <=> 2-Oxobutanoate + Ammonia (R00996, EC 4.3.1.19). Catalysed by threonine dehydratase: GWK48_05140.

## Modules complete in this genome
  Leucine biosynthesis, 2-oxoisovalerate => 2-oxoisocaproate (M00432)
